Organism: Xylanibacter rarus. Proteins placed by automatic annotation (unreviewed entries).

Sub-pathway: protein N(6)-(lipoyl)lysine from lipoate
Step 1 of 2: lipoate--protein ligase (EC 6.3.1.20). Genes: ACU52_09120 (A0A8E1QYW0)
  L-lysyl-[lipoyl-carrier protein] + (R)-lipoate + ATP = N(6)-[(R)-lipoyl]-L-lysyl-[lipoyl-carrier protein] + AMP + diphosphate + H(+) [RHEA:49288]

Pathway: protein lipoylation via exogenous pathway (protein modification) in Xylanibacter rarus.
